Organism: Catenibacillus scindens. Proteins placed by automatic annotation (unreviewed entries).

Sub-pathway: L-glutamate 5-semialdehyde from L-glutamate
Step 1 of 2: glutamate 5-kinase (EC 2.7.2.11). Genes: proB (HNP82_000747, A0A7W8M4A7)
  L-glutamate + ATP = L-glutamyl 5-phosphate + ADP [RHEA:14877]
Step 2 of 2: glutamate-5-semialdehyde dehydrogenase (EC 1.2.1.41). Genes: proA (HNP82_000750, A0A7W8H9I6)
  L-glutamate 5-semialdehyde + phosphate + NADP(+) = L-glutamyl 5-phosphate + NADPH + H(+) [RHEA:19541]

Sub-pathway: L-proline from L-glutamate 5-semialdehyde
Step 1 of 1: pyrroline-5-carboxylate reductase (EC 1.5.1.2). Genes: proC (HNP82_001926, A0A7W8HB83)
  L-proline + NAD(+) = (S)-1-pyrroline-5-carboxylate + NADH + 2 H(+) [RHEA:14105]
  L-proline + NADP(+) = (S)-1-pyrroline-5-carboxylate + NADPH + 2 H(+) [RHEA:14109]

Pathway: L-proline biosynthesis (amino-acid biosynthesis) in Catenibacillus scindens.
